# Base excision repair - Brevibacterium flavum
KEGG pathway bfv03410
Organism: Brevibacterium flavum (Prokaryotes > Bacteria > Actinomycetota > Corynebacterium)
Projected from a reference pathway through KEGG orthologs, so not all of it need apply to this organism.
Class: Genetic Information Processing > Replication and repair

[Genes]
* C628_01660: hypothetical protein [K10773; EC 3.2.2.-, 4.2.99.18]
* C628_07270: uracil-DNA glycosylase [K03648; EC 3.2.2.27]
* C628_13235: A/G-specific adenine glycosylase [K03575; EC 3.2.2.31]
* C628_00735: 3-methyladenine DNA glycosylase [K03652; EC 3.2.2.21]
* C628_10005: formamidopyrimidine/5-formyluracil/5-hydroxymethyluracil DNA glycosylase [K10563; EC 3.2.2.23, 4.2.99.18]
* C628_15135: formamidopyrimidine-DNA glycosylase [K10563; EC 3.2.2.23, 4.2.99.18]
* C628_04685: endonuclease VIII [K05522; EC 3.2.2.-, 4.2.99.18]
* C628_00850: DNA-3-methyladenine glycosylase I protein [K01246; EC 3.2.2.20]
* C628_14110: DNA-3-methyladenine glycosylase I protein [K01246; EC 3.2.2.20]
* C628_03800: exodeoxyribonuclease [K01142; EC 3.1.11.2]
* C628_13585: hypothetical protein [K01142; EC 3.1.11.2]
* C628_07435: DNA polymerase I [K02335; EC 2.7.7.7]
